Cell cycle organisation > mitosis and meiosis > sister chromatid separation > cohesin establishment > N-acetyltransferase cohesin cofactor (CTF7)
Pisum sativum, MapMan bin assignment (PLAZA 5.0)

Identifier: 13.3.4.3.3
Parent bin: Cell cycle organisation > mitosis and meiosis > sister chromatid separation > cohesin establishment

Genes assigned to this bin (1):
- Psat5g299360
